Organism: Rickenella mellea. Proteins placed by automatic annotation (unreviewed entries).

Other members. Genes: BD410DRAFT_793615 (A0A4Y7PRR7)

Pathway: pyridoxal 5'-phosphate salvage (cofactor metabolism) in Rickenella mellea.
